Organism: Flavobacterium cutihirudinis. Proteins placed by automatic annotation (unreviewed entries).

Sub-pathway: 7,8-dihydroneopterin triphosphate from GTP
Step 1 of 1: GTP cyclohydrolase I (EC 3.5.4.16). Genes: folE (BD847_0206, A0A3D9FZG5)
  GTP + H2O = 7,8-dihydroneopterin 3'-triphosphate + formate + H(+) [RHEA:17473]

Pathway: 7,8-dihydroneopterin triphosphate biosynthesis (cofactor biosynthesis) in Flavobacterium cutihirudinis.
